Mismatch repair - Desulfosporosinus orientis
KEGG pathway dor03430
Organism: Desulfosporosinus orientis (Prokaryotes > Bacteria > Clostridia > Desulfosporosinus)
Projected from a reference pathway through KEGG orthologs, so not all of it need apply to this organism.
Class: Genetic Information Processing > Replication and repair

[Genes]
Desor_3208: DNA mismatch repair protein MutS [K03555]
Desor_0159: MutS2 family protein [K07456]
Desor_4297: MutS domain V [K07456]
Desor_3205: DNA mismatch repair protein MutL [K03572]
Desor_4810: DNA/RNA helicase, superfamily I [K03657; EC 5.6.2.4]
Desor_4287: DNA/RNA helicase, superfamily I [K03657; EC 5.6.2.4]
Desor_3934: ATP-dependent DNA helicase PcrA [K03657; EC 5.6.2.4]
Desor_1042: exodeoxyribonuclease VII, large subunit [K03601; EC 3.1.11.6]
Desor_1043: exonuclease VII small subunit [K03602; EC 3.1.11.6]
Desor_0949: single-stranded-DNA-specific exonuclease RecJ [K07462; EC 3.1.-.-]
Desor_0957: single-stranded-DNA-specific exonuclease RecJ [K07462; EC 3.1.-.-]
Desor_5611: single-stranded DNA-binding protein [K03111]
Desor_3625: DNA-directed DNA polymerase III PolC [K02337; EC 2.7.7.7]
Desor_4224: DNA polymerase III, alpha chain [K03763; EC 2.7.7.7]
Desor_0003: DNA polymerase III, beta subunit [K02338; EC 2.7.7.7]
Desor_0020: DNA polymerase III, subunit gamma/tau [K02343; EC 2.7.7.7]
Desor_5034: DNA polymerase III, delta subunit [K02340; EC 2.7.7.7]
Desor_0034: hypothetical protein [K02341; EC 2.7.7.7]
Desor_5588: DNA polymerase III epsilon subunit-like 3'-5' exonuclease [K02342; EC 2.7.7.7]
Desor_4362: DNA polymerase III epsilon subunit-like 3'-5' exonuclease [K02342; EC 2.7.7.7]
Desor_3923: DNA ligase, NAD-dependent [K01972; EC 6.5.1.2]
